Organism: Natrinema salaciae. Proteins placed by automatic annotation (unreviewed entries).

Sub-pathway: dUMP from dCTP (dUTP route)
Step 1 of 2: dCTP deaminase (EC 3.5.4.13). Genes: dcd (SAMN04489841_0158, A0A1H8ZFK8)
  dCTP + H2O + H(+) = dUTP + NH4(+) [RHEA:22680]

Pathway: dUMP biosynthesis (pyrimidine metabolism) in Natrinema salaciae.
